D-ribose degradation in Massariosphaeria phaeospora

Class: Carbohydrate metabolism. Proteins placed by automatic annotation (unreviewed entries).

Sub-pathway: D-ribose 5-phosphate from beta-D-ribopyranose
Step 2 of 2: ribokinase (EC 2.7.1.15). Genes: BDV95DRAFT_573808 (A0A7C8M9H9)
  D-ribose + ATP = D-ribose 5-phosphate + ADP + H(+) [RHEA:13697]
